A KEGG organism pathway
Organism: Gleimia hominis (Prokaryotes > Bacteria > Actinomycetota > Gleimia)
Genes are placed on KEGG's reference pathway by orthology. The organism may not use every step.

Reactions:
  L-Alanine <=> D-Alanine (R00401, EC 5.1.1.1). Catalysed by alanine racemase: alr (CJ187_000690).
  D-Alanine => D-Alanyl-D-alanine. ATP + 2 D-Alanine <=> ADP + Orthophosphate + D-Alanyl-D-alanine (R01150, EC 6.3.2.4). Catalysed by D-alanine-D-alanine ligase: CJ187_004685, CJ187_007660.
  D-Glutamate => UDP-N-acetylmuramoyl-L-alanyl-D-glutamate. ATP + UDP-N-acetylmuramoyl-L-alanine + D-Glutamate <=> ADP + Orthophosphate + UDP-N-acetylmuramoyl-L-alanyl-D-glutamate (R02783, EC 6.3.2.9). Catalysed by UDP-N-acetylmuramoylalanine--D-glutamate ligase: murD (CJ187_004145).
  L-Glutamate <=> D-Glutamate (R00260, EC 5.1.1.3). Catalysed by glutamate racemase: murI (CJ187_005045).
  meso-2,6-Diaminoheptanedioate => L-Lysine. meso-2,6-Diaminoheptanedioate <=> L-Lysine + CO2 (R00451, EC 4.1.1.20). Catalysed by diaminopimelate decarboxylase: lysA (CJ187_001770).

The pathway described above: D-Amino acid metabolism - Gleimia hominis
KEGG pathway ghm00470
Class: Metabolism > Metabolism of other amino acids
